EMBL GEMs Anditalea andensis LY1: Other Amino Acid Metabolism
Organism: Anditalea andensis LY1
3 reactions and 2 genes.
The model file names no subsystems; reactions are grouped by the subsystem or pathway that their identifiers have in BiGG, VMH, KEGG or MetaCyc, so a group may be only a fragment of its pathway.

reaction | equation | compartment | EC | gene rule | PMID
CHOLD: Choline dehydrogenase | Choline + Nicotinamide adenine dinucleotide → Betaine aldehyde + H+ + Nicotinamide adenine dinucleotide - reduced | cytosol | 1.1.1.1 | - | -
DALAOX: D amino acid oxidase | D-Alanine + H2O + O2 → Hydrogen peroxide + Ammonium + Pyruvate | cytosol | 1.4.3.3 | WP_035070652.1 | -
GTMLT: G glutamyltransferase | L-Alanine + Reduced glutathione → Cys-Gly + 5 L Glutamyl L alanine | cytosol | 2.3.2.2 | WP_051719894.1 | -